L-cysteine biosynthesis in Phytophthora nicotianae P1569

Class: Amino-acid biosynthesis. Proteins placed by automatic annotation (unreviewed entries).

Sub-pathway: L-cysteine from L-homocysteine and L-serine
Step 1 of 2: cystathionine beta-synthase (EC 4.2.1.22). Genes: F443_17161 (V9ECX2), F443_03793 (V9FNZ6)
  L-homocysteine + L-serine = L,L-cystathionine + H2O [RHEA:10112]
